Selenocompound metabolism - Halobaculum rubrum
KEGG pathway hrm00450
Organism: Halobaculum rubrum (Prokaryotes > Archaea > Methanobacteriota > Halobaculum)
The steps and any description are KEGG's general ones. This genome's genes are matched to them by orthology.
Class: Metabolism > Metabolism of other amino acids

## Reactions
  L-Selenocysteine => L-Alanine + Hydrogen selenide. L-Selenocysteine + Reduced acceptor <=> Hydrogen selenide + L-Alanine + Acceptor (R03599, EC 4.4.1.16). Catalysed by cysteine desulfurase / selenocysteine lyase: K6T25_06940, K6T25_13225.
  Selenohomocysteine => L-Selenomethionine. Selenohomocysteine + 5-Methyltetrahydropteroyltri-L-glutamate <=> L-Selenomethionine + Tetrahydropteroyltri-L-glutamate (R09365, EC 2.1.1.14). Catalysed by 5-methyltetrahydropteroyltriglutamate--homocysteine methyltransferase: K6T25_13110, K6T25_00060, K6T25_00065.
  L-Selenomethionine => Selenomethionyl-tRNA(Met). ATP + L-Selenomethionine + tRNA(Met) <=> AMP + Diphosphate + Selenomethionyl-tRNA(Met) (R04773, EC 6.1.1.10). Catalysed by methionyl-tRNA synthetase: metG (K6T25_00985).
  Selenite => Hydrogen selenide. Hydrogen selenide + 3 NADP+ + 3 H2O <=> Selenite + 3 NADPH + 5 H+ (R03596, EC 1.8.1.9). Catalysed by thioredoxin reductase (NADPH): K6T25_10155, K6T25_00435.
  Methylselenic acid => Methaneselenol. 2 NADPH + 2 H+ + Methylselenic acid <=> 2 NADP+ + 2 H2O + Methaneselenol (R09372, EC 1.8.1.9). Catalysed by thioredoxin reductase (NADPH): K6T25_10155, K6T25_00435.
